Chorismate biosynthesis in Flavobacterium hiemivividum

Class: Metabolic intermediate biosynthesis. Proteins placed by automatic annotation (unreviewed entries).

Sub-pathway: chorismate from D-erythrose 4-phosphate and phosphoenolpyruvate
Step 3 of 7: 3-dehydroquinate dehydratase (EC 4.2.1.10). Genes: aroQ (E0F98_11205, A0A4V2Z113)
  3-dehydroquinate = 3-dehydroshikimate + H2O [RHEA:21096]
Step 5 of 7: shikimate kinase (EC 2.7.1.71). Genes: aroK (E0F98_11555, A0A4R5CZB8)
  shikimate + ATP = 3-phosphoshikimate + ADP + H(+) [RHEA:13121]
Step 6 of 7: 3-phosphoshikimate 1-carboxyvinyltransferase (EC 2.5.1.19). Genes: aroA (E0F98_12250, A0A4R5CTK5)
  3-phosphoshikimate + phosphoenolpyruvate = 5-O-(1-carboxyvinyl)-3-phosphoshikimate + phosphate [RHEA:21256]
Step 7 of 7: chorismate synthase (EC 4.2.3.5). Genes: aroC (E0F98_10475, A0A4R5CZU8)
  5-O-(1-carboxyvinyl)-3-phosphoshikimate = chorismate + phosphate [RHEA:21020]
